Regulon: Medtr5g017980 targets
Species: Medicago truncatula
Database: PlantRegMap
Method: promoter motif matches that lie in conserved elements or pass the FunTFBS conservation filter

Targets with a functional binding site (FunTFBS) (15):
Medtr1g103070, Medtr2g027860, Medtr2g034890, Medtr2g061690, Medtr3g009470, Medtr4g037730, Medtr4g068110, Medtr4g071560, Medtr4g132870, Medtr5g026850, Medtr6g016360, Medtr7g111280, Medtr8g018445, Medtr8g077020, Medtr8g091300

Targets with a motif in a conserved element (80):
Medtr0020s0120, Medtr0082s0120, Medtr0121s0010, Medtr0542s0020, Medtr1g021985, Medtr1g026830, Medtr1g032850, Medtr1g041430, Medtr1g062410, Medtr1g063400, Medtr1g069370, Medtr1g069620, Medtr1g072630, Medtr1g089890, Medtr1g093095, Medtr1g098900, Medtr1g105900, Medtr2g022610, Medtr2g040780, Medtr2g067310, Medtr2g072120, Medtr2g072160, Medtr2g075940, Medtr2g087710, Medtr2g096210,
Medtr2g100290, Medtr3g010160, Medtr3g035710, Medtr3g036800, Medtr3g037080, Medtr3g064500, Medtr3g072390, Medtr3g074040, Medtr3g086120, Medtr3g087770, Medtr3g090860, Medtr3g105090, Medtr3g105320, Medtr3g113820, Medtr3g115150, Medtr4g009625, Medtr4g026030, Medtr4g028580, Medtr4g037305, Medtr4g037315, Medtr4g047905, Medtr4g068150, Medtr4g081420, Medtr4g084250, Medtr4g091890,
Medtr4g107200, Medtr4g115920, Medtr4g116190, Medtr4g120750, Medtr4g125490, Medtr4g132575, Medtr5g017710, Medtr5g023680, Medtr5g024095, Medtr5g086340, Medtr5g096980, Medtr5g097280, Medtr6g074120, Medtr6g086780, Medtr6g090585, Medtr7g011740, Medtr7g028940, Medtr7g056620, Medtr7g056660, Medtr7g076250, Medtr7g085790, Medtr7g086780, Medtr7g088070, Medtr7g099200, Medtr7g107210,
Medtr8g015910, Medtr8g075470, Medtr8g076300, Medtr8g099390, Medtr8g106450
